Bacterial chemotaxis - Pseudomyxococcus hansupus
KEGG pathway mym02030
Organism: Pseudomyxococcus hansupus (Prokaryotes > Bacteria > Myxococcota > Pseudomyxococcus)
Projected from a reference pathway through KEGG orthologs, so not all of it need apply to this organism.
Only part of this genome's gene assignments is listed here.
Class: Cellular Processes > Cell motility

Chemotaxis is the process by which cells sense chemical gradients in their environment and then move towards more favorable conditions. In chemotaxis, events at the receptors control autophosphorylation of the CheA histidine kinase, and the phosphohistidine is the substrate for the response regulator CheY, which catalyzes the transfer of the phosphoryl group to a conserved aspartate. The resulting CheY-P can interact with the switch mechanism in the motor. This interaction causes a change in behavior, such as in direction or speed of rotation of flagella.

## Interactions and regulation (reference wiring, genes placed by orthology)
- Key: -> activation, -| inhibition, => induced expression, =| repressed expression, --- binding, -+- dissociation, ..> indirect effect, -/- lost interaction, ... state change.
- A176_000198 [cheA] group (A176_000198 [cheA], A176_000867 [cheA], A176_001729 [cheA], A176_002134 [cheA], A176_002764 [cheA], A176_004344 [cheA], A176_007591 [cheA], A176_007605 [cheA]) -> A176_000197 [cheY] group (A176_000197 [cheY], A176_000849 [cheY], A176_000863 [cheY], A176_000885 [cheY], A176_002133 [cheY], A176_002141 [cheY], A176_002428 [cheY], A176_006734 [cheY], A176_007585 [cheY], A176_007590 [cheY]); A176_000868 [cheB] group (A176_000868 [cheB], A176_001731 [cheB], A176_002000 [cheB], A176_002140 [cheB], A176_002765 [cheB], A176_006288 [cheB], A176_007596 [cheB], A176_007604 [cheB]) (phosphorylation)
- A176_000868 [cheB] group -> A176_000194 [mcp] group (A176_000194 [mcp], A176_003180 [mcp], A176_004293 [mcp], A176_006103 [mcp], A176_006765 [mcp], A176_007593 [mcp], A176_007606 [mcp]) (demethylation, inhibition)
- A176_000194 [mcp] group -> the complex of A176_000196 [cheW] group (A176_000196 [cheW], A176_001725 [cheW], A176_002135 [cheW], A176_002136 [cheW], A176_002761 [cheW], A176_004345 [cheW], A176_004349 [cheW], A176_007592 [cheW], A176_007607 [cheW], A176_007609 [cheW]) + A176_000198 [cheA] group
- A176_000197 [cheY] group -+- A176_000199 [cheC]
- A176_000865 [cheR] group (A176_000865 [cheR], A176_001732 [cheR], A176_001999 [cheR], A176_002139 [cheR], A176_002766 [cheR], A176_004348 [cheR], A176_006289 [cheR], A176_007435 [cheR], A176_007595 [cheR], A176_007608 [cheR]) -> A176_000194 [mcp] group (methylation, inhibition)

## Genes
- A176_000865: Chemotaxis protein methyltransferase CheR [K00575; EC 2.1.1.80]
- A176_001732: Chemotaxis protein methyltransferase CheR [K00575; EC 2.1.1.80]
- A176_001999: Chemotaxis protein methyltransferase CheR [K00575; EC 2.1.1.80]
- A176_002139: Chemotaxis protein methyltransferase CheR [K00575; EC 2.1.1.80]
- A176_002766: Chemotaxis protein methyltransferase CheR [K00575; EC 2.1.1.80]
- A176_004348: Chemotaxis protein methyltransferase CheR [K00575; EC 2.1.1.80]
- A176_006289: MCP methyltransferase, CheR-type [K00575; EC 2.1.1.80]
- A176_007435: Chemotaxis protein methyltransferase CheR [K00575; EC 2.1.1.80]
- A176_007595: Chemotaxis protein methyltransferase CheR [K00575; EC 2.1.1.80]
- A176_007608: Chemotaxis protein methyltransferase CheR [K00575; EC 2.1.1.80]
- A176_006138: Flagellar motor rotation protein MotB [K02557]
- A176_007502: Flagellar motor rotation protein MotB [K02557]
- A176_000194: Methyl-accepting chemotaxis protein [K03406]
- A176_003180: Methyl-accepting chemotaxis protein [K03406]
- A176_004293: hypothetical protein [K03406]
- A176_006103: Methyl accepting chemotaxis protein [K03406]
- A176_006765: Methyl-accepting chemotaxis protein I (serine chemoreceptor protein) [K03406]
- A176_007593: Methyl-accepting chemotaxis protein [K03406]
- A176_007606: type IV pilus biogenesis protein PilJ [K03406]
- A176_000198: Signal transduction histidine kinase CheA [K03407; EC 2.7.13.3]
- A176_000867: Signal transduction histidine kinase CheA [K03407; EC 2.7.13.3]
- A176_001729: Signal transduction histidine kinase CheA [K03407; EC 2.7.13.3]
- A176_002134: Signal transduction histidine kinase CheA [K03407; EC 2.7.13.3]
- A176_002764: Signal transduction histidine kinase CheA [K03407; EC 2.7.13.3]
- A176_004344: Signal transduction histidine kinase CheA [K03407; EC 2.7.13.3]
- A176_007591: Signal transduction histidine kinase CheA [K03407; EC 2.7.13.3]
- A176_007605: Signal transduction histidine kinase CheA [K03407; EC 2.7.13.3]
- A176_000196: Positive regulator of CheA protein activity (CheW) [K03408]
- A176_001725: chemotaxis coupling protein CheW [K03408]
- A176_002135: Positive regulator of CheA protein activity (CheW) [K03408]
- A176_002136: Positive regulator of CheA protein activity (CheW) [K03408]
- A176_002761: Positive regulator of CheA protein activity (CheW) [K03408]
- A176_004345: Positive regulator of CheA protein activity (CheW) [K03408]
- A176_004349: Positive regulator of CheA protein activity (CheW) [K03408]
- A176_007592: Positive regulator of CheA protein activity (CheW) [K03408]
- A176_007607: Positive regulator of CheA protein activity (CheW) [K03408]
- A176_007609: Positive regulator of CheA protein activity (CheW) [K03408]
- A176_000199: Chemotaxis protein CheC --inhibitor of MCP methylation [K03410]
- A176_000868: Chemotaxis response regulator protein-glutamate methylesterase CheB [K03412; EC 3.1.1.61, 3.5.1.44]
- A176_001731: Chemotaxis response regulator protein-glutamate methylesterase CheB [K03412; EC 3.1.1.61, 3.5.1.44]
- A176_002000: Chemotaxis response regulator protein-glutamate methylesterase CheB [K03412; EC 3.1.1.61, 3.5.1.44]
- A176_002140: Chemotaxis response regulator protein-glutamate methylesterase CheB [K03412; EC 3.1.1.61, 3.5.1.44]
- A176_002765: Chemotaxis response regulator protein-glutamate methylesterase CheB [K03412; EC 3.1.1.61, 3.5.1.44]
- A176_006288: Protein-glutamate methylesterase FrzG [K03412; EC 3.1.1.61, 3.5.1.44]
- A176_007596: Chemotaxis response regulator protein-glutamate methylesterase CheB [K03412; EC 3.1.1.61, 3.5.1.44]
- A176_007604: Chemotaxis response regulator protein-glutamate methylesterase CheB [K03412; EC 3.1.1.61, 3.5.1.44]
- A176_000197: Chemotaxis regulator - transmits chemoreceptor signals to flagelllar motor components CheY [K03413]
- A176_000849: Chemotaxis regulator - transmits chemoreceptor signals to flagelllar motor components CheY [K03413]
- A176_000863: Chemotaxis regulator - transmits chemoreceptor signals to flagelllar motor components CheY [K03413]
- A176_000885: Chemotaxis regulator - transmits chemoreceptor signals to flagelllar motor components CheY [K03413]
- A176_002133: Chemotaxis regulator - transmits chemoreceptor signals to flagelllar motor components CheY [K03413]
- A176_002141: Chemotaxis regulator - transmits chemoreceptor signals to flagelllar motor components CheY [K03413]
- A176_002428: Two-component response regulator [K03413]
- A176_006734: response regulator [K03413]
- A176_007585: Response regulator [K03413]
- A176_007590: Chemotaxis regulator - transmits chemoreceptor signals to flagelllar motor components CheY [K03413]
